Pathway: Novobiocin biosynthesis - Glycocaulis abyssi
KEGG pathway gaby00401
Organism: Glycocaulis abyssi (Prokaryotes > Bacteria > Alphaproteobacteria > Glycocaulis)
Genes are placed on KEGG's reference pathway by orthology. The organism may not use every step.
Only part of this genome's gene assignments is listed here.
Class: Metabolism > Biosynthesis of other secondary metabolites

Reactions
  L-Tyrosine <=> 3-(4-Hydroxyphenyl)pyruvate. L-Tyrosine + 2-Oxoglutarate <=> 3-(4-Hydroxyphenyl)pyruvate + L-Glutamate (R00734, EC 2.6.1.9). Catalysed by histidinol-phosphate aminotransferase: hisC (AB6B38_13205).
